Organism: Parerythrobacter jejuensis. Proteins placed by automatic annotation (unreviewed entries).

Sub-pathway: (S)-tetrahydrodipicolinate from L-aspartate
Step 1 of 4: aspartate kinase (EC 2.7.2.4). Genes: GRI94_02370 (A0A845ARC2)
  L-aspartate + ATP = 4-phospho-L-aspartate + ADP [RHEA:23776]
Step 2 of 4: aspartate-semialdehyde dehydrogenase (EC 1.2.1.11). Genes: asd (GRI94_12340, A0A845AUX7)
  L-aspartate 4-semialdehyde + phosphate + NADP(+) = 4-phospho-L-aspartate + NADPH + H(+) [RHEA:24284]
Step 3 of 4: 4-hydroxy-tetrahydrodipicolinate synthase (EC 4.3.3.7). Genes: dapA (GRI94_12650, A0A845AV37)
  L-aspartate 4-semialdehyde + pyruvate = (2S,4S)-4-hydroxy-2,3,4,5-tetrahydrodipicolinate + H2O + H(+) [RHEA:34171]
Step 4 of 4: 4-hydroxy-tetrahydrodipicolinate reductase (EC 1.17.1.8). Genes: dapB (GRI94_01550, A0A845AJR8)
  (S)-2,3,4,5-tetrahydrodipicolinate + NAD(+) + H2O = (2S,4S)-4-hydroxy-2,3,4,5-tetrahydrodipicolinate + NADH + H(+) [RHEA:35323]
  (S)-2,3,4,5-tetrahydrodipicolinate + NADP(+) + H2O = (2S,4S)-4-hydroxy-2,3,4,5-tetrahydrodipicolinate + NADPH + H(+) [RHEA:35331]

Sub-pathway: LL-2,6-diaminopimelate from (S)-tetrahydrodipicolinate (succinylase route)
Step 1 of 3: 2,3,4,5-tetrahydropyridine-2,6-dicarboxylate N-succinyltransferase (EC 2.3.1.117). Genes: dapD (GRI94_00540, A0A845AL13)
  (S)-2,3,4,5-tetrahydrodipicolinate + succinyl-CoA + H2O = (S)-2-succinylamino-6-oxoheptanedioate + CoA [RHEA:17325]
Step 3 of 3: succinyl-diaminopimelate desuccinylase (EC 3.5.1.18). Genes: dapE (GRI94_01570, A0A845ALM2)
  N-succinyl-(2S,6S)-2,6-diaminopimelate + H2O = (2S,6S)-2,6-diaminopimelate + succinate [RHEA:22608]

Sub-pathway: DL-2,6-diaminopimelate from LL-2,6-diaminopimelate
Step 1 of 1: diaminopimelate epimerase (EC 5.1.1.7). Genes: dapF (GRI94_09555, A0A845ASV1)
  (2S,6S)-2,6-diaminopimelate = meso-2,6-diaminopimelate [RHEA:15393]

Sub-pathway: L-lysine from DL-2,6-diaminopimelate
Step 1 of 1: diaminopimelate decarboxylase (EC 4.1.1.20). Genes: lysA (GRI94_07635, A0A845ALN7)
  meso-2,6-diaminopimelate + H(+) = L-lysine + CO2 [RHEA:15101]

Pathway: L-lysine biosynthesis via DAP pathway (amino-acid biosynthesis) in Parerythrobacter jejuensis.
